One subsystem of EMBL GEMs Nitrosomonas oligotropha Nm75, a genome-scale metabolic model of Nitrosomonas oligotropha Nm75: 116 reactions and 15 genes.
The model file names no subsystems; reactions are grouped by the subsystem or pathway that their identifiers have in BiGG, VMH, KEGG or MetaCyc, so a group may be only a fragment of its pathway.

1. 2-acyl-glycerophospho-ethanolamine acyltransferase (n-C14:0)
   2-Acyl-sn-glycero-3-phosphoethanolamine (n-C14:0) + ATP + Tetradecanoate (n-C14:0) => AMP + Phosphatidylethanolamine (ditetradecanoyl, n-C14:0) + Diphosphate  (cytosol)

2. Acyl-(acyl carrier protein):phosphate acyltransferase (C12:0)
   Dodecanoyl-ACP (n-C12:0ACP) + H+ + Phosphate => Acyl carrier protein + Dodecanoly-phosphate (n-C12:0)  (cytosol)
   Genes: WP_090316310.1 or (WP_090316310.1 and WP_090316324.1)

3. Acyl-phosphate:glycerol-3-phosphate acyltransferase (C12:0)
   Dodecanoly-phosphate (n-C12:0) + Glycerol 3-phosphate => 1-dodecanoyl-sn-glycerol 3-phosphate + H+ + Phosphate  (cytosol)
   Genes: WP_090317798.1

4. 1-tetradecanoyl-sn-glycerol 3-phosphate O-acyltransferase (n-C12:0), EC 2.3.1.51
   1-dodecanoyl-sn-glycerol 3-phosphate + Dodecanoyl-ACP (n-C12:0ACP) => Acyl carrier protein + 1,2-didodecanoyl-sn-glycerol 3-phosphate  (cytosol)
   Genes: WP_090315055.1 or WP_090316722.1

5. CDP-diacylglycerol synthetase (n-C12:0), EC 2.7.7.41
   CTP + H+ + 1,2-didodecanoyl-sn-glycerol 3-phosphate => CDP-1,2-didodecanoylglycerol + Diphosphate  (cytosol)
   Genes: WP_090315106.1

6. Phosphatidylglycerol synthase (n-C12:0), EC 2.7.8.5
   CDP-1,2-didodecanoylglycerol + Glycerol 3-phosphate => CMP + H+ + Phosphatidylglycerophosphate (didodecanoyl, n-C12:0)  (cytosol)
   Genes: WP_090315901.1

7. Phosphatidylglycerol phosphate phosphatase (n-C14:0), EC 3.1.3.27
   H2O + Phosphatidylglycerophosphate (didodecanoyl, n-C12:0) => Phosphatidylglycerol (didodecanoyl, n-C12:0) + Phosphate  (cytosol)
   Genes: WP_090315252.1

8. Phosphatidylserine syntase (n-C12:0), EC 2.7.8.8
   CDP-1,2-didodecanoylglycerol + L-Serine => CMP + H+ + Phosphatidylserine (didodecanoyl, n-C12:0)  (cytosol)
   Genes: WP_090319571.1

9. Phosphatidylserine decarboxylase (n-C12:0), EC 4.1.1.65
   H+ + Phosphatidylserine (didodecanoyl, n-C12:0) => CO2 + Phosphatidylethanolamine (didodecanoyl, n-C12:0)  (cytosol)
   Genes: WP_090319568.1

10. Acyl-(acyl carrier protein):phosphate acyltransferase (C14:0)
   H+ + Myristoyl-ACP (n-C14:0ACP) + Phosphate => Acyl carrier protein + Tetradecanoyl-phosphate (n-C14:0)  (cytosol)
   Genes: WP_090316310.1 or (WP_090316310.1 and WP_090316324.1)

11. Acyl-phosphate:glycerol-3-phosphate acyltransferase (C14:0)
   Glycerol 3-phosphate + Tetradecanoyl-phosphate (n-C14:0) => 1-tetradecanoyl-sn-glycerol 3-phosphate + H+ + Phosphate  (cytosol)
   Genes: WP_090317798.1

12. 1-tetradecanoyl-sn-glycerol 3-phosphate O-acyltransferase (n-C14:0), EC 2.3.1.51
   1-tetradecanoyl-sn-glycerol 3-phosphate + Myristoyl-ACP (n-C14:0ACP) => Acyl carrier protein + 1,2-ditetradecanoyl-sn-glycerol 3-phosphate  (cytosol)
   Genes: WP_090315055.1 or WP_090316722.1

13. CDP-diacylglycerol synthetase (n-C14:0), EC 2.7.7.41
   CTP + H+ + 1,2-ditetradecanoyl-sn-glycerol 3-phosphate => CDP-1,2-ditetradecanoylglycerol + Diphosphate  (cytosol)
   Genes: WP_090315106.1

14. Phosphatidylglycerol synthase (n-C14:0)
   CDP-1,2-ditetradecanoylglycerol + Glycerol 3-phosphate => CMP + H+ + Phosphatidylglycerophosphate (ditetradecanoyl, n-C14:0)  (cytosol)
   Genes: WP_090315901.1

15. Phosphatidylglycerol phosphate phosphatase (n-C14:0)
   H2O + Phosphatidylglycerophosphate (ditetradecanoyl, n-C14:0) => Phosphatidylglycerol (ditetradecanoyl, n-C14:0) + Phosphate  (cytosol)
   Genes: WP_090315252.1

16. Acyl-(acyl carrier protein):phosphate acyltransferase (C14:1)
   H+ + Phosphate + Cis-tetradec-7-enoyl-[acyl-carrier protein] (n-C14:1) => Acyl carrier protein + Tetradecanoyl-phosphate (n-C14:1)  (cytosol)
   Genes: WP_090316310.1 or (WP_090316310.1 and WP_090316324.1)

17. Acyl-phosphate:glycerol-3-phosphate acyltransferase (C14:1)
   Glycerol 3-phosphate + Tetradecanoyl-phosphate (n-C14:1) => 1-tetradec-7-enoyl-sn-glycerol 3-phosphate + H+ + Phosphate  (cytosol)
   Genes: WP_090317798.1

18. 1-tetradec-7-enoyl-sn-glycerol 3-phosphate O-acyltransferase (n-C14:1), EC 2.3.1.51
   1-tetradec-7-enoyl-sn-glycerol 3-phosphate + Cis-tetradec-7-enoyl-[acyl-carrier protein] (n-C14:1) => Acyl carrier protein + 1,2-ditetradec-7-enoyl-sn-glycerol 3-phosphate  (cytosol)
   Genes: WP_090315055.1

19. CDP-diacylglycerol synthetase (n-C14:1), EC 2.7.7.41
   CTP + H+ + 1,2-ditetradec-7-enoyl-sn-glycerol 3-phosphate => CDP-1,2-ditetradec-7-enoylglycerol + Diphosphate  (cytosol)
   Genes: WP_090315106.1

20. Phosphatidylglycerol synthase (n-C14:1)
   CDP-1,2-ditetradec-7-enoylglycerol + Glycerol 3-phosphate => CMP + H+ + Phosphatidylglycerophosphate (ditetradec-7-enoyl, n-C14:1)  (cytosol)
   Genes: WP_090315901.1

21. Phosphatidylglycerol phosphate phosphatase (n-C14:1)
   H2O + Phosphatidylglycerophosphate (ditetradec-7-enoyl, n-C14:1) => Phosphatidylglycerol (ditetradec-7-enoyl, n-C14:1) + Phosphate  (cytosol)
   Genes: WP_090315252.1

22. Phosphatidylserine syntase (n-C14:1)
   CDP-1,2-ditetradec-7-enoylglycerol + L-Serine => CMP + H+ + Phosphatidylserine (ditetradec-7-enoyl, n-C14:1)  (cytosol)

23. Phosphatidylserine decarboxylase (n-C14:1)
   H+ + Phosphatidylserine (ditetradec-7-enoyl, n-C14:1) => CO2 + Phosphatidylethanolamine (ditetradec-7-enoyl, n-C14:1)  (cytosol)
   Genes: WP_090319568.1

24. Acyl-(acyl carrier protein):phosphate acyltransferase (C16:0)
   H+ + Palmitoyl-ACP (n-C16:0ACP) + Phosphate => Acyl carrier protein + Hexadecanoyl-phosphate (n-C16:0)  (cytosol)
   Genes: WP_090316310.1 or (WP_090316310.1 and WP_090316324.1)

25. Acyl-phosphate:glycerol-3-phosphate acyltransferase (C16:0)
   Glycerol 3-phosphate + Hexadecanoyl-phosphate (n-C16:0) => 1-hexadecanoyl-sn-glycerol 3-phosphate + H+ + Phosphate  (cytosol)
   Genes: WP_090317798.1

26. 1-hexadecanoyl-sn-glycerol 3-phosphate O-acyltransferase (n-C16:0), EC 2.3.1.51
   1-hexadecanoyl-sn-glycerol 3-phosphate + Palmitoyl-ACP (n-C16:0ACP) => Acyl carrier protein + 1,2-dihexadecanoyl-sn-glycerol 3-phosphate  (cytosol)
   Genes: WP_090315055.1 or WP_090316722.1

27. CDP-diacylglycerol synthetase (n-C16:0), EC 2.7.7.41
   CTP + H+ + 1,2-dihexadecanoyl-sn-glycerol 3-phosphate => CDP-1,2-dihexadecanoylglycerol + Diphosphate  (cytosol)
   Genes: WP_090315106.1

28. Phosphatidylglycerol synthase (n-C16:0), EC 2.7.8.5
   CDP-1,2-dihexadecanoylglycerol + Glycerol 3-phosphate => CMP + H+ + Phosphatidylglycerophosphate (dihexadecanoyl, n-C16:0)  (cytosol)
   Genes: WP_090315901.1

29. Phosphatidylglycerol phosphate phosphatase (n-C16:0), EC 3.1.3.27
   H2O + Phosphatidylglycerophosphate (dihexadecanoyl, n-C16:0) => Phosphatidylglycerol (dihexadecanoyl, n-C16:0) + Phosphate  (cytosol)
   Genes: WP_090315252.1

30. Phosphatidylserine syntase (n-C16:0), EC 2.7.8.8
   CDP-1,2-dihexadecanoylglycerol + L-Serine => CMP + H+ + Phosphatidylserine (dihexadecanoyl, n-C16:0)  (cytosol)
   Genes: WP_090319571.1

31. Phosphatidylserine decarboxylase (n-C16:0), EC 4.1.1.65
   H+ + Phosphatidylserine (dihexadecanoyl, n-C16:0) => CO2 + Phosphatidylethanolamine (dihexadecanoyl, n-C16:0)  (cytosol)
   Genes: WP_090319568.1

32. Acyl-(acyl carrier protein):phosphate acyltransferase (C16:1)
   H+ + Cis-hexadec-9-enoyl-[acyl-carrier protein] (n-C16:1) + Phosphate => Acyl carrier protein + Hexadecanoyl-phosphate (n-C16:1)  (cytosol)
   Genes: WP_090316310.1 or (WP_090316310.1 and WP_090316324.1)

33. Acyl-phosphate:glycerol-3-phosphate acyltransferase (C16:1)
   Glycerol 3-phosphate + Hexadecanoyl-phosphate (n-C16:1) => 1-hexadec-9-enoyl-sn-glycerol 3-phosphate + H+ + Phosphate  (cytosol)
   Genes: WP_090317798.1

34. 1-hexadec-7-enoyl-sn-glycerol 3-phosphate O-acyltransferase (n-C16:1), EC 2.3.1.51
   1-hexadec-9-enoyl-sn-glycerol 3-phosphate + Cis-hexadec-9-enoyl-[acyl-carrier protein] (n-C16:1) => Acyl carrier protein + 1,2-dihexadec-9-enoyl-sn-glycerol 3-phosphate  (cytosol)
   Genes: WP_090315055.1 or WP_090316722.1

35. CDP-diacylglycerol synthetase (n-C16:1), EC 2.7.7.41
   CTP + H+ + 1,2-dihexadec-9-enoyl-sn-glycerol 3-phosphate => CDP-1,2-dihexadec-9-enoylglycerol + Diphosphate  (cytosol)
   Genes: WP_090315106.1

36. Phosphatidylglycerol synthase (n-C16:1), EC 2.7.8.5
   CDP-1,2-dihexadec-9-enoylglycerol + Glycerol 3-phosphate => CMP + H+ + Phosphatidylglycerophosphate (dihexadec-9-enoyl, n-C16:1)  (cytosol)
   Genes: WP_090315901.1

37. Phosphatidylglycerol phosphate phosphatase (n-C16:1), EC 3.1.3.27
   H2O + Phosphatidylglycerophosphate (dihexadec-9-enoyl, n-C16:1) => Phosphatidylglycerol (dihexadec-9-enoyl, n-C16:1) + Phosphate  (cytosol)
   Genes: WP_090315252.1

38. Phosphatidylserine syntase (n-C16:1), EC 2.7.8.8
   CDP-1,2-dihexadec-9-enoylglycerol + L-Serine => CMP + H+ + Phosphatidylserine (dihexadec-9-enoyl, n-C16:1)  (cytosol)
   Genes: WP_090319571.1

39. Phosphatidylserine decarboxylase (n-C16:1), EC 4.1.1.65
   H+ + Phosphatidylserine (dihexadec-9-enoyl, n-C16:1) => CO2 + Phosphatidylethanolamine (dihexadec-9enoyl, n-C16:1)  (cytosol)
   Genes: WP_090319568.1

40. Acyl-(acyl carrier protein):phosphate acyltransferase (C18:0)
   H+ + Octadecanoyl-ACP (n-C18:0ACP) + Phosphate => Acyl carrier protein + Octadecanoyl-phosphate (n-C18:0)  (cytosol)
   Genes: WP_090316310.1 or (WP_090316310.1 and WP_090316324.1)

41. Acyl-phosphate:glycerol-3-phosphate acyltransferase (C18:0)
   Glycerol 3-phosphate + Octadecanoyl-phosphate (n-C18:0) => 1-octadecanoyl-sn-glycerol 3-phosphate + H+ + Phosphate  (cytosol)
   Genes: WP_090317798.1

42. 1-octadecanoyl-sn-glycerol 3-phosphate O-acyltransferase (n-C18:0), EC 2.3.1.51
   1-octadecanoyl-sn-glycerol 3-phosphate + Octadecanoyl-ACP (n-C18:0ACP) => Acyl carrier protein + 1,2-dioctadecanoyl-sn-glycerol 3-phosphate  (cytosol)
   Genes: WP_090315055.1 or WP_090316722.1

43. CDP-diacylglycerol synthetase (n-C18:0), EC 2.7.7.41
   CTP + H+ + 1,2-dioctadecanoyl-sn-glycerol 3-phosphate => CDP-1,2-dioctadecanoylglycerol + Diphosphate  (cytosol)
   Genes: WP_090315106.1

44. Phosphatidylglycerol synthase (n-C18:0), EC 2.7.8.5
   CDP-1,2-dioctadecanoylglycerol + Glycerol 3-phosphate => CMP + H+ + Phosphatidylglycerophosphate (dioctadecanoyl, n-C18:0)  (cytosol)
   Genes: WP_090315901.1

45. Phosphatidylglycerol phosphate phosphatase (n-C18:0), EC 3.1.3.27
   H2O + Phosphatidylglycerophosphate (dioctadecanoyl, n-C18:0) => Phosphatidylglycerol (dioctadecanoyl, n-C18:0) + Phosphate  (cytosol)
   Genes: WP_090315252.1

46. Phosphatidylserine syntase (n-C18:0), EC 2.7.8.8
   CDP-1,2-dioctadecanoylglycerol + L-Serine => CMP + H+ + Phosphatidylserine (dioctadecanoyl, n-C18:0)  (cytosol)
   Genes: WP_090319571.1

47. Phosphatidylserine decarboxylase (n-C18:0), EC 4.1.1.65
   H+ + Phosphatidylserine (dioctadecanoyl, n-C18:0) => CO2 + Phosphatidylethanolamine (dioctadecanoyl, n-C18:0)  (cytosol)
   Genes: WP_090319568.1

48. Acyl-(acyl carrier protein):phosphate acyltransferase (C18:1)
   H+ + Cis-octadec-11-enoyl-[acyl-carrier protein] (n-C18:1) + Phosphate => Acyl carrier protein + Octadecanoyl-phosphate (n-C18:1)  (cytosol)
   Genes: WP_090316310.1 or (WP_090316310.1 and WP_090316324.1)

49. Acyl-phosphate:glycerol-3-phosphate acyltransferase (C18:1)
   Glycerol 3-phosphate + Octadecanoyl-phosphate (n-C18:1) => 1-octadec-11-enoyl-sn-glycerol 3-phosphate + H+ + Phosphate  (cytosol)
   Genes: WP_090317798.1

50. 1-octadec-7-enoyl-sn-glycerol 3-phosphate O-acyltransferase (n-C18:1), EC 2.3.1.51
   1-octadec-11-enoyl-sn-glycerol 3-phosphate + Cis-octadec-11-enoyl-[acyl-carrier protein] (n-C18:1) => Acyl carrier protein + 1,2-dioctadec-11-enoyl-sn-glycerol 3-phosphate  (cytosol)
   Genes: WP_090315055.1 or WP_090316722.1

51. CDP-diacylglycerol synthetase (n-C18:1), EC 2.7.7.41
   CTP + H+ + 1,2-dioctadec-11-enoyl-sn-glycerol 3-phosphate => CDP-1,2-dioctadec-11-enoylglycerol + Diphosphate  (cytosol)
   Genes: WP_090315106.1

52. Phosphatidylglycerol synthase (n-C18:1), EC 2.7.8.5
   CDP-1,2-dioctadec-11-enoylglycerol + Glycerol 3-phosphate => CMP + H+ + Phosphatidylglycerophosphate (dioctadec-11-enoyl, n-C18:1)  (cytosol)
   Genes: WP_090315901.1

53. Phosphatidylglycerol phosphate phosphatase (n-C18:1), EC 3.1.3.27
   H2O + Phosphatidylglycerophosphate (dioctadec-11-enoyl, n-C18:1) => Phosphatidylglycerol (dioctadec-11-enoyl, n-C18:1) + Phosphate  (cytosol)
   Genes: WP_090315252.1

54. Phosphatidylserine syntase (n-C18:1), EC 2.7.8.8
   CDP-1,2-dioctadec-11-enoylglycerol + L-Serine => CMP + H+ + Phosphatidylserine (dioctadec-11-enoyl, n-C18:1)  (cytosol)
   Genes: WP_090319571.1

55. Phosphatidylserine decarboxylase (n-C18:1), EC 4.1.1.65
   H+ + Phosphatidylserine (dioctadec-11-enoyl, n-C18:1) => CO2 + Phosphatidylethanolamine (dioctadec-11-enoyl, n-C18:1)  (cytosol)
   Genes: WP_090319568.1

56. Lysophospholipase L2 (2-acylglycerophosphoethanolamine, n-C16:1)
   2-Acyl-sn-glycero-3-phosphoethanolamine (n-C16:1) + H2O => Sn-Glycero-3-phosphoethanolamine + H+ + Hexadecenoate (n-C16:1)  (cytosol)

57. Glycerophosphodiester phosphodiesterase (Glycerophosphoethanolamine), EC 3.1.4.46
   Sn-Glycero-3-phosphoethanolamine + H2O => Ethanolamine + Glycerol 3-phosphate + H+  (cytosol)
   Genes: WP_090316344.1

58. Glycerol-3-phosphate acyltransferase (C12:0), EC 2.3.1.15
   Dodecanoyl-ACP (n-C12:0ACP) + Glycerol 3-phosphate => 1-dodecanoyl-sn-glycerol 3-phosphate + Acyl carrier protein  (cytosol)
   Genes: WP_090316310.1

59. Glycerol-3-phosphate acyltransferase (C14:0), EC 2.3.1.15
   Glycerol 3-phosphate + Myristoyl-ACP (n-C14:0ACP) => 1-tetradecanoyl-sn-glycerol 3-phosphate + Acyl carrier protein  (cytosol)
   Genes: WP_090316310.1

60. Glycerol-3-phosphate acyltransferase (C16:0), EC 2.3.1.15
   Glycerol 3-phosphate + Palmitoyl-ACP (n-C16:0ACP) => 1-hexadecanoyl-sn-glycerol 3-phosphate + Acyl carrier protein  (cytosol)
   Genes: WP_090316310.1 or WP_090317798.1

61. Glycerol-3-phosphate acyltransferase (C16:1), EC 2.3.1.15
   Glycerol 3-phosphate + Cis-hexadec-9-enoyl-[acyl-carrier protein] (n-C16:1) => 1-hexadec-9-enoyl-sn-glycerol 3-phosphate + Acyl carrier protein  (cytosol)
   Genes: WP_090316310.1 or WP_090317798.1

62. Glycerol-3-phosphate acyltransferase (C18:0), EC 2.3.1.15
   Glycerol 3-phosphate + Octadecanoyl-ACP (n-C18:0ACP) => 1-octadecanoyl-sn-glycerol 3-phosphate + Acyl carrier protein  (cytosol)
   Genes: WP_090316310.1 or WP_090317798.1

63. Glycerol-3-phosphate acyltransferase (C18:1), EC 2.3.1.15
   Glycerol 3-phosphate + Cis-octadec-11-enoyl-[acyl-carrier protein] (n-C18:1) => 1-octadec-11-enoyl-sn-glycerol 3-phosphate + Acyl carrier protein  (cytosol)
   Genes: WP_090316310.1 or WP_090317798.1

64. Glycerol-3-phosphate dehydrogenase (NAD), EC 1.1.1.94
   Glycerol 3-phosphate + NAD+ <=> Dihydroxyacetone phosphate + H+ + NADH  (cytosol)
   Genes: WP_090315669.1 or WP_090315740.1

65. Glycerol-3-phosphate dehydrogenase (NADP), EC 1.1.1.94
   Dihydroxyacetone phosphate + H+ + NADPH => Glycerol 3-phosphate + NADP+  (cytosol)
   Genes: WP_090315669.1

66. 2-acyl-glycerophospho-ethanolamine acyltransferase (n-C16:1)
   2-Acyl-sn-glycero-3-phosphoethanolamine (n-C16:1) + ATP + Hexadecenoate (n-C16:1) => AMP + Phosphatidylethanolamine (dihexadec-9enoyl, n-C16:1) + Diphosphate  (cytosol)

67. Lysophospholipase L2 (2-acylglycerophosphoethanolamine, n-C18:1)
   2-Acyl-sn-glycero-3-phosphoethanolamine (n-C18:1) + H2O => Sn-Glycero-3-phosphoethanolamine + H+ + Octadecenoate (n-C18:1)  (cytosol)

68. Lysophospholipase L2 (2-acylglycerophosphoglycerol, n-C18:1)
   2-Acyl-sn-glycero-3-phosphoglycerol (n-C18:1) + H2O => Glycerophosphoglycerol + H+ + Octadecenoate (n-C18:1)  (cytosol)

69. Glycerophosphodiester phosphodiesterase (Glycerophosphoglycerol), EC 3.1.4.46
   Glycerophosphoglycerol + H2O => Glycerol + Glycerol 3-phosphate + H+  (cytosol)
   Genes: WP_090316344.1

70. Phosphatidylglycerol phosphate phosphatase (periplasm, n-C14:0), EC 3.1.3.27
   H2O + Phosphatidylglycerophosphate (didodecanoyl, n-C12:0) => Phosphatidylglycerol (didodecanoyl, n-C12:0) + Phosphate  (periplasm)
   Genes: WP_090315252.1

71. Cardiolipin synthase (periplasmic, n-C12:0)
   2 Phosphatidylglycerol (didodecanoyl, n-C12:0) <=> Cardiolipin (tetradodecanoyl, n-C12:0) + Glycerol  (periplasm)
   Genes: WP_090318624.1

72. Cardiolipin hydrolase (periplasm, n-C12:0)
   Cardiolipin (tetradodecanoyl, n-C12:0) + H2O => H+ + 1,2-didodecanoyl-sn-glycerol 3-phosphate + Phosphatidylglycerol (didodecanoyl, n-C12:0)  (periplasm)

73. Phospholipase A2 (phosphatidate, n-C12:0) (periplasm), EC 3.1.1.4
   H2O + 1,2-didodecanoyl-sn-glycerol 3-phosphate => 1-dodecanoyl-sn-glycerol 3-phosphate + Dodecanoate (n-C12:0) + H+  (periplasm)

74. Lysophospholipase L1 (2-acylglycerophosphotidate, n-C12:0) (periplasm), EC 3.1.1.5
   1-dodecanoyl-sn-glycerol 3-phosphate + H2O => Dodecanoate (n-C12:0) + Glycerol 3-phosphate + H+  (periplasm)
   Genes: WP_090316007.1

75. Cardiolipin synthase (periplasmic, n-C14:0)
   2 Phosphatidylglycerol (ditetradecanoyl, n-C14:0) <=> Cardiolipin (tetratetradecanoyl, n-C14:0) + Glycerol  (periplasm)
   Genes: WP_090318624.1

76. Cardiolipin hydrolase (periplasm, n-C14:0)
   Cardiolipin (tetratetradecanoyl, n-C14:0) + H2O => H+ + 1,2-ditetradecanoyl-sn-glycerol 3-phosphate + Phosphatidylglycerol (ditetradecanoyl, n-C14:0)  (periplasm)

77. Phospholipase A2 (phosphatidate, n-C14:0) (periplasm), EC 3.1.1.4
   H2O + 1,2-ditetradecanoyl-sn-glycerol 3-phosphate => 1-tetradecanoyl-sn-glycerol 3-phosphate + H+ + Tetradecanoate (n-C14:0)  (periplasm)

78. Lysophospholipase L1 (2-acylglycerophosphotidate, n-C14:0) (periplasm), EC 3.1.1.5
   1-tetradecanoyl-sn-glycerol 3-phosphate + H2O => Glycerol 3-phosphate + H+ + Tetradecanoate (n-C14:0)  (periplasm)
   Genes: WP_090316007.1

79. Cardiolipin synthase (periplasmic, n-C14:1)
   2 Phosphatidylglycerol (ditetradec-7-enoyl, n-C14:1) <=> Cardiolipin (tetratetradec-7-enoyl, n-C14:1) + Glycerol  (periplasm)
   Genes: WP_090318624.1

80. Cardiolipin hydrolase (periplasm, n-C14:1)
   Cardiolipin (tetratetradec-7-enoyl, n-C14:1) + H2O => H+ + 1,2-ditetradec-7-enoyl-sn-glycerol 3-phosphate + Phosphatidylglycerol (ditetradec-7-enoyl, n-C14:1)  (periplasm)

81. Phospholipase A2 (phosphatidate, n-C14:1) (periplasm), EC 3.1.1.4
   H2O + 1,2-ditetradec-7-enoyl-sn-glycerol 3-phosphate => 1-tetradec-7-enoyl-sn-glycerol 3-phosphate + H+ + Tetradecenoate (n-C14:1)  (periplasm)

82. Lysophospholipase L1 (2-acylglycerophosphotidate, n-C14:1) (periplasm), EC 3.1.1.5
   1-tetradec-7-enoyl-sn-glycerol 3-phosphate + H2O => Glycerol 3-phosphate + H+ + Tetradecenoate (n-C14:1)  (periplasm)
   Genes: WP_090316007.1

83. Cardiolipin synthase (periplasmic, n-C16:0)
   2 Phosphatidylglycerol (dihexadecanoyl, n-C16:0) <=> Cardiolipin (tetrahexadecanoyl, n-C16:0) + Glycerol  (periplasm)
   Genes: WP_090318624.1

84. Cardiolipin hydrolase (periplasm, n-C16:0)
   Cardiolipin (tetrahexadecanoyl, n-C16:0) + H2O => H+ + 1,2-dihexadecanoyl-sn-glycerol 3-phosphate + Phosphatidylglycerol (dihexadecanoyl, n-C16:0)  (periplasm)

85. Phospholipase A2 (phosphatidate, n-C16:0) (periplasm), EC 3.1.1.4
   H2O + 1,2-dihexadecanoyl-sn-glycerol 3-phosphate => 1-hexadecanoyl-sn-glycerol 3-phosphate + H+ + Hexadecanoate (n-C16:0)  (periplasm)

86. Lysophospholipase L1 (2-acylglycerophosphotidate, n-C16:0) (periplasm), EC 3.1.1.5
   1-hexadecanoyl-sn-glycerol 3-phosphate + H2O => Glycerol 3-phosphate + H+ + Hexadecanoate (n-C16:0)  (periplasm)
   Genes: WP_090316007.1

87. Cardiolipin synthase (periplasmic, n-C16:1)
   2 Phosphatidylglycerol (dihexadec-9-enoyl, n-C16:1) <=> Cardiolipin (tetrahexadec-9-enoyl, n-C16:1) + Glycerol  (periplasm)
   Genes: WP_090318624.1

88. Cardiolipin hydrolase (periplasm, n-C16:1)
   Cardiolipin (tetrahexadec-9-enoyl, n-C16:1) + H2O => H+ + 1,2-dihexadec-9-enoyl-sn-glycerol 3-phosphate + Phosphatidylglycerol (dihexadec-9-enoyl, n-C16:1)  (periplasm)

89. Phospholipase A2 (phosphatidate, n-C16:1) (periplasm)
   H2O + 1,2-dihexadec-9-enoyl-sn-glycerol 3-phosphate => 1-hexadec-9-enoyl-sn-glycerol 3-phosphate + H+ + Hexadecenoate (n-C16:1)  (periplasm)

90. Lysophospholipase L1 (2-acylglycerophosphotidate, n-C16:1) (periplasm)
   1-hexadec-9-enoyl-sn-glycerol 3-phosphate + H2O => Glycerol 3-phosphate + H+ + Hexadecenoate (n-C16:1)  (periplasm)
   Genes: WP_090316007.1

91. Cardiolipin synthase (periplasmic, n-C18:0)
   2 Phosphatidylglycerol (dioctadecanoyl, n-C18:0) <=> Cardiolipin (tetraoctadecanoyl, n-C18:0) + Glycerol  (periplasm)
   Genes: WP_090318624.1

92. Cardiolipin hydrolase (periplasm, n-C18:0)
   Cardiolipin (tetraoctadecanoyl, n-C18:0) + H2O => H+ + 1,2-dioctadecanoyl-sn-glycerol 3-phosphate + Phosphatidylglycerol (dioctadecanoyl, n-C18:0)  (periplasm)

93. Phospholipase A2 (phosphatidate, n-C18:0) (periplasm), EC 3.1.1.4
   H2O + 1,2-dioctadecanoyl-sn-glycerol 3-phosphate => 1-octadecanoyl-sn-glycerol 3-phosphate + H+ + Octadecanoate (n-C18:0)  (periplasm)

94. Lysophospholipase L1 (2-acylglycerophosphotidate, n-C18:0) (periplasm), EC 3.1.1.5
   1-octadecanoyl-sn-glycerol 3-phosphate + H2O => Glycerol 3-phosphate + H+ + Octadecanoate (n-C18:0)  (periplasm)
   Genes: WP_090316007.1

95. Cardiolipin synthase (periplasmic, n-C18:1)
   2 Phosphatidylglycerol (dioctadec-11-enoyl, n-C18:1) <=> Cardiolipin (tetraoctadec-11-enoyl, n-C18:1) + Glycerol  (periplasm)
   Genes: WP_090318624.1

96. Cardiolipin hydrolase (periplasm, n-C18:1)
   Cardiolipin (tetraoctadec-11-enoyl, n-C18:1) + H2O => H+ + 1,2-dioctadec-11-enoyl-sn-glycerol 3-phosphate + Phosphatidylglycerol (dioctadec-11-enoyl, n-C18:1)  (periplasm)

97. Phospholipase A2 (phosphatidate, n-C18:1) (periplasm)
   H2O + 1,2-dioctadec-11-enoyl-sn-glycerol 3-phosphate => 1-octadec-11-enoyl-sn-glycerol 3-phosphate + H+ + Octadecenoate (n-C18:1)  (periplasm)

98. Lysophospholipase L1 (2-acylglycerophosphotidate, n-C18:1) (periplasm)
   1-octadec-11-enoyl-sn-glycerol 3-phosphate + H2O => Glycerol 3-phosphate + H+ + Octadecenoate (n-C18:1)  (periplasm)
   Genes: WP_090316007.1

99. Phospholipase A1 (phosphatidylglycerol, n-C18:1) (periplasm)
   H2O + Phosphatidylglycerol (dioctadec-11-enoyl, n-C18:1) => 2-Acyl-sn-glycero-3-phosphoglycerol (n-C18:1) + H+ + Octadecenoate (n-C18:1)  (periplasm)

100. Phosphatidylglycerol phosphate phosphatase (periplasm, n-C14:0)
   H2O + Phosphatidylglycerophosphate (ditetradecanoyl, n-C14:0) => Phosphatidylglycerol (ditetradecanoyl, n-C14:0) + Phosphate  (periplasm)
   Genes: WP_090315252.1

101. Phosphatidylglycerol phosphate phosphatase (periplasm, n-C14:1)
   H2O + Phosphatidylglycerophosphate (ditetradec-7-enoyl, n-C14:1) => Phosphatidylglycerol (ditetradec-7-enoyl, n-C14:1) + Phosphate  (periplasm)
   Genes: WP_090315252.1

102. Phosphatidylglycerol phosphate phosphatase (periplasm, n-C16:0), EC 3.1.3.27
   H2O + Phosphatidylglycerophosphate (dihexadecanoyl, n-C16:0) => Phosphatidylglycerol (dihexadecanoyl, n-C16:0) + Phosphate  (periplasm)
   Genes: WP_090315252.1

103. Phosphatidylglycerol phosphate phosphatase (periplasm, n-C16:1), EC 3.1.3.27
   H2O + Phosphatidylglycerophosphate (dihexadec-9-enoyl, n-C16:1) => Phosphatidylglycerol (dihexadec-9-enoyl, n-C16:1) + Phosphate  (periplasm)
   Genes: WP_090315252.1

104. Phosphatidylglycerol phosphate phosphatase (periplasm, n-C18:0), EC 3.1.3.27
   H2O + Phosphatidylglycerophosphate (dioctadecanoyl, n-C18:0) => Phosphatidylglycerol (dioctadecanoyl, n-C18:0) + Phosphate  (periplasm)
   Genes: WP_090315252.1

105. Phosphatidylglycerol phosphate phosphatase (periplasm, n-C18:1), EC 3.1.3.27
   H2O + Phosphatidylglycerophosphate (dioctadec-11-enoyl, n-C18:1) => Phosphatidylglycerol (dioctadec-11-enoyl, n-C18:1) + Phosphate  (periplasm)
   Genes: WP_090315252.1

106. Phospholipase A1 (phosphatidylethanolamine, n-C14:0) (periplasm)
   H2O + Phosphatidylethanolamine (ditetradecanoyl, n-C14:0) => 2-Acyl-sn-glycero-3-phosphoethanolamine (n-C14:0) + H+ + Tetradecanoate (n-C14:0)  (periplasm)

107. Phospholipase A1 (phosphatidylethanolamine, n-C16:1) (periplasm)
   H2O + Phosphatidylethanolamine (dihexadec-9enoyl, n-C16:1) => 2-Acyl-sn-glycero-3-phosphoethanolamine (n-C16:1) + H+ + Hexadecenoate (n-C16:1)  (periplasm)

108. Phospholipase A1 (phosphatidylethanolamine, n-C18:1) (periplasm)
   H2O + Phosphatidylethanolamine (dioctadec-11-enoyl, n-C18:1) => 2-Acyl-sn-glycero-3-phosphoethanolamine (n-C18:1) + H+ + Octadecenoate (n-C18:1)  (periplasm)

109. Phospholipase A2 (phosphatidylethanolamine, n-C12:0) (periplasm)
   H2O + Phosphatidylethanolamine (didodecanoyl, n-C12:0) => 1-Acyl-sn-glycero-3-phosphoethanolamine (n-C12:0) + Dodecanoate (n-C12:0) + H+  (periplasm)

110. Lysophospholipase L1 (2-acylglycerophosphoethanolamine, n-C12:0) (periplasm)
   1-Acyl-sn-glycero-3-phosphoethanolamine (n-C12:0) + H2O => Dodecanoate (n-C12:0) + Sn-Glycero-3-phosphoethanolamine + H+  (periplasm)
   Genes: WP_090316007.1

111. Phospholipase A2 (phosphatidylethanolamine, n-C14:1) (periplasm)
   H2O + Phosphatidylethanolamine (ditetradec-7-enoyl, n-C14:1) => 1-Acyl-sn-glycero-3-phosphoethanolamine (n-C14:1) + H+ + Tetradecenoate (n-C14:1)  (periplasm)

112. Lysophospholipase L1 (2-acylglycerophosphoethanolamine, n-C14:1) (periplasm)
   1-Acyl-sn-glycero-3-phosphoethanolamine (n-C14:1) + H2O => Sn-Glycero-3-phosphoethanolamine + H+ + Tetradecenoate (n-C14:1)  (periplasm)
   Genes: WP_090316007.1

113. Phospholipase A2 (phosphatidylethanolamine, n-C16:0) (periplasm)
   H2O + Phosphatidylethanolamine (dihexadecanoyl, n-C16:0) => 1-Acyl-sn-glycero-3-phosphoethanolamine (n-C16:0) + H+ + Hexadecanoate (n-C16:0)  (periplasm)

114. Lysophospholipase L1 (2-acylglycerophosphoethanolamine, n-C16:0) (periplasm)
   1-Acyl-sn-glycero-3-phosphoethanolamine (n-C16:0) + H2O => Sn-Glycero-3-phosphoethanolamine + H+ + Hexadecanoate (n-C16:0)  (periplasm)
   Genes: WP_090316007.1

115. Phospholipase A2 (phosphatidylethanolamine, n-C18:0) (periplasm)
   H2O + Phosphatidylethanolamine (dioctadecanoyl, n-C18:0) => 1-Acyl-sn-glycero-3-phosphoethanolamine (n-C18:0) + H+ + Octadecanoate (n-C18:0)  (periplasm)

116. Lysophospholipase L1 (2-acylglycerophosphoethanolamine, n-C18:0) (periplasm)
   1-Acyl-sn-glycero-3-phosphoethanolamine (n-C18:0) + H2O => Sn-Glycero-3-phosphoethanolamine + H+ + Octadecanoate (n-C18:0)  (periplasm)
   Genes: WP_090316007.1

Genes: WP_090316310.1, WP_090316324.1, WP_090315055.1, WP_090316722.1, WP_090317798.1, WP_090318624.1, WP_090315106.1, WP_090315669.1, WP_090315740.1, WP_090316344.1, WP_090316007.1, WP_090315252.1, WP_090315901.1, WP_090319568.1, WP_090319571.1

Subsystem: Glycerophospholipid metabolism